# Arginine biosynthesis - Sphingobium indicum UT26S
KEGG pathway sjp00220
Organism: Sphingobium indicum UT26S (Prokaryotes > Bacteria > Alphaproteobacteria > Sphingobium)
The steps and any description are KEGG's general ones. This genome's genes are matched to them by orthology.
Class: Metabolism > Amino acid metabolism

Ornithine biosynthesis, glutamate => ornithine (module M00028, complete in this genome):
1. L-Glutamate => N-Acetyl-L-glutamate. Acetyl-CoA + L-Glutamate <=> CoA + N-Acetyl-L-glutamate (R00259, EC 2.3.1.1). Catalysed by glutamate N-acetyltransferase / amino-acid N-acetyltransferase: argJ (SJA_C1-16540).
2. N-Acetyl-L-glutamate => N-Acetyl-L-glutamate 5-phosphate. ATP + N-Acetyl-L-glutamate <=> ADP + N-Acetyl-L-glutamate 5-phosphate (R02649, EC 2.7.2.8). Catalysed by acetylglutamate kinase: argB (SJA_C1-06840).
3. N-Acetyl-L-glutamate 5-phosphate => N-Acetyl-L-glutamate 5-semialdehyde. N-Acetyl-L-glutamate 5-semialdehyde + Orthophosphate + NADP+ <=> N-Acetyl-L-glutamate 5-phosphate + NADPH + H+ (R03443, EC 1.2.1.38). Catalysed by N-acetyl-gamma-glutamyl-phosphate reductase: argC (SJA_C1-12610).
4. N-Acetyl-L-glutamate 5-semialdehyde => N-Acetylornithine. N-Acetylornithine + 2-Oxoglutarate <=> N-Acetyl-L-glutamate 5-semialdehyde + L-Glutamate (R02283, EC 2.6.1.11). Catalysed by acetylornithine/N-succinyldiaminopimelate aminotransferase: argD (SJA_C1-30660).
5. N-Acetylornithine <=> L-Ornithine. N-Acetylornithine + L-Glutamate <=> L-Ornithine + N-Acetyl-L-glutamate (R02282, EC 2.3.1.35). Catalysed by glutamate N-acetyltransferase / amino-acid N-acetyltransferase: argJ.

Arginine biosynthesis, ornithine => arginine (module M00844, complete in this genome):
1. Carbamoyl phosphate + L-Ornithine => L-Citrulline. Carbamoyl phosphate + L-Ornithine <=> Orthophosphate + L-Citrulline (R01398, EC 2.1.3.3). Catalysed by ornithine carbamoyltransferase: argF (SJA_C1-30650).
2. L-Citrulline + L-Aspartate => N-(L-Arginino)succinate. ATP + L-Citrulline + L-Aspartate <=> AMP + Diphosphate + N-(L-Arginino)succinate (R01954, EC 6.3.4.5). Catalysed by argininosuccinate synthase: argG (SJA_C1-31130).
3. N-(L-Arginino)succinate => L-Arginine + Fumarate. N-(L-Arginino)succinate <=> Fumarate + L-Arginine (R01086, EC 4.3.2.1). Catalysed by argininosuccinate lyase: argH (SJA_C1-28690).

Ornithine-ammonia cycle (module M00978, partly present):
1. Ammonia => L-Glutamine. ATP + L-Glutamate + Ammonia <=> ADP + Orthophosphate + L-Glutamine (R00253, EC 6.3.1.2). Catalysed by glutamine synthetase: glnA (SJA_C1-19370).
2. L-Glutamine => Carbamoyl phosphate. 2 ATP + L-Glutamine + HCO3- + H2O <=> 2 ADP + Orthophosphate + L-Glutamate + Carbamoyl phosphate (R00575, EC 6.3.5.5). Catalysed by carbamoyl-phosphate synthase large subunit: carB (SJA_C1-14390), SJA_C1-34700; carbamoyl-phosphate synthase small subunit: carA (SJA_C1-14370).
3. Carbamoyl phosphate => L-Citrulline. Reaction R01398 (argF), as in step 1 of module M00844.
4. L-Citrulline => N-(L-Arginino)succinate. Reaction R01954 (argG), as in step 2 of module M00844.
5. N-(L-Arginino)succinate => L-Arginine. Reaction R01086 (argH), as in step 3 of module M00844.
6. L-Arginine => CO2 + Ammonia. Reaction R13308. No gene is listed for this step.

Further reactions:
  L-Glutamate <=> Ammonia. L-Glutamate + NAD+ + H2O <=> 2-Oxoglutarate + Ammonia + NADH + H+ (R00243, EC 1.4.1.2). Catalysed by glutamate dehydrogenase: SJA_C1-09190.
  L-Glutamine => Ammonia. L-Glutamine + H2O <=> L-Glutamate + Ammonia (R00256, EC 3.5.1.2, 6.3.5.5). Catalysed by glutaminase: glsA (SJA_C1-21570); carbamoyl-phosphate synthase large subunit: carB, SJA_C1-34700; carbamoyl-phosphate synthase small subunit: carA; phosphoribosylformylglycinamidine synthase subunit PurQ / glutaminase: purL (SJA_C1-14670).
  Urea <=> Urea-1-carboxylate. ATP + Urea + HCO3- <=> ADP + Orthophosphate + Urea-1-carboxylate (R00774, EC 6.3.4.6). Catalysed by urea/guanidine carboxylase: SJA_C2-01390.
  Urea-1-carboxylate => CO2. Urea-1-carboxylate + H2O <=> 2 CO2 + 2 Ammonia (R00005, EC 3.5.1.54). Catalysed by allophanate hydrolase: SJA_C2-01400.
  Urea => Ammonia + HCO3-. Urea + 2 H2O <=> HCO3- + 2 Ammonia (R13420, EC 3.5.1.5). Catalysed by urease subunit alpha: ureC (SJA_C1-09390); urease subunit beta: ureB (SJA_C1-09400); urease subunit gamma: ureA (SJA_C1-09410).
  2-Oxoglutarate => L-Glutamate. L-Aspartate + 2-Oxoglutarate <=> Oxaloacetate + L-Glutamate (R00355, EC 2.6.1.1). Catalysed by aspartate aminotransferase: aspB (SJA_C1-08150).

Modules complete in this genome:
  Ornithine biosynthesis, glutamate => ornithine (M00028)
  Arginine biosynthesis, ornithine => arginine (M00844)
